Gut microbiome atlas model msp_1716: Pantothenate and CoA biosynthesis
Organism: unclassified Roseburia (metagenomic species pangenome msp_1716)
10 reactions.
The model file names no subsystems; reactions are grouped by the subsystem or pathway that their identifiers have in BiGG, VMH, KEGG or MetaCyc, so a group may be only a fragment of its pathway.

reaction | equation | compartment | EC | gene rule | PMID
rxn00003: 2-Acetolactate pyruvate-lyase (carboxylating) | 2 Pyruvate + H+ -> CO2 + ALCTT | cytosol | 2.2.1.6, 4.1.3.18 | - | -
rxn00898: 2,3-Dihydroxy-3-methylbutanoate hydro-lyase | 2,3-Dihydroxy-isovalerate -> H2O + 3-Methyl-2-oxobutanoate | cytosol | 4.2.1.9 | - | -
rxn01790: (R)-Pantoate:NADP+ 2-oxidoreductase | NADPH + H+ + 2-Dehydropantoate -> NADP + Pantoate | cytosol | 1.1.1.169 | - | -
rxn06023: CoA:apo-[acyl-carrier-protein] pantetheinephosphotransferase | CoA + apo-ACP -> Adenosine 3-5-bisphosphate + ACP | cytosol | 2.7.8.7 | - | -
rxn12510: ATP:pantothenate 4'-phosphotransferase | ATP + PAN -> ADP + 4-phosphopantothenate | cytosol | 2.7.1.33 | - | -
rxn09177: phosphopantothenate-cysteine ligase | CTP + L-Cysteine + 4-phosphopantothenate -> PPi + CMP + (R)-4'-Phosphopantothenoyl-L-cysteine | cytosol | 6.3.2.5 | - | -
rxn02341: N-[(R)-4'-Phosphopantothenoyl]-L-cysteine carboxy-lyase | H+ + (R)-4'-Phosphopantothenoyl-L-cysteine -> CO2 + Phosphopantetheine | cytosol | 4.1.1.36 | - | -
rxn02175: ATP:pantetheine-4'-phosphate adenylyltransferase | ATP + Phosphopantetheine <-> PPi + Dephospho-CoA | cytosol | 2.7.7.3 | - | -
rxn00100: ATP:dephospho-CoA 3'-phosphotransferase | ATP + Dephospho-CoA -> ADP + CoA | cytosol | 2.7.1.24 | - | -
rxn02176: Dephospho-CoA nucleotidohydrolase | H2O + Dephospho-CoA -> AMP + Phosphopantetheine | cytosol | 3.6.1.9 | - | -